CTP biosynthesis via salvage pathway in Thalassotalea mangrovi

Class: Pyrimidine metabolism. Proteins placed by automatic annotation (unreviewed entries).

Sub-pathway: CTP from cytidine
Step 1 of 3: uridine/cytidine kinase (EC 2.7.1.48). Genes: E8M12_15150 (A0A4U1B248)
  cytidine + ATP = CMP + ADP + H(+) [RHEA:24674]
  uridine + ATP = UMP + ADP + H(+) [RHEA:16825]
